AGORA2 Bifidobacterium adolescentis ERR1203960: Glycerophospholipid metabolism
Organism: Bifidobacterium adolescentis ERR1203960
112 reactions and 10 genes.

1. myristoyl-1-acylglycerol-3-phosphate O-acyltransferase (ACOAAGPAT140), EC 2.3.1.51
   1-tetradecanoyl-sn-glycerol 3-phosphate + Tetradecanoyl-CoA (n-C14:0CoA) → CoA + 1,2-ditetradecanoyl-sn-glycerol 3-phosphate  (cytosol)
   Genes: ERR1203960.contigs.RAST.CDS.988 or ERR1203960.contigs.RAST.CDS.1625

2. CDP-diacylglycerol synthetase (n-C14:0) (DASYN140), EC 2.7.7.41
   CTP + H+ + 1,2-ditetradecanoyl-sn-glycerol 3-phosphate → CDP-1,2-ditetradecanoylglycerol + Diphosphate  (cytosol)
   Genes: ERR1203960.contigs.RAST.CDS.1291

3. Phosphatidylglycerol synthase (n-C14:0) (PGSA140), EC 2.7.8.5
   CDP-1,2-ditetradecanoylglycerol + Glycerol 3-phosphate → CMP + H+ + Phosphatidylglycerophosphate (ditetradecanoyl, n-C14:0)  (cytosol)
   Genes: ERR1203960.contigs.RAST.CDS.1302 or ERR1203960.contigs.RAST.CDS.1307 or ERR1203960.contigs.RAST.CDS.1637

4. palmitoyl-1-acylglycerol-3-phosphate O-acyltransferase (ACOAAGPAT160), EC 2.3.1.51
   1-hexadecanoyl-sn-glycerol 3-phosphate + Palmitoyl-CoA (n-C16:0CoA) → CoA + 1,2-dihexadecanoyl-sn-glycerol 3-phosphate  (cytosol)
   Genes: ERR1203960.contigs.RAST.CDS.1625 or ERR1203960.contigs.RAST.CDS.988

5. CDP-diacylglycerol synthetase (n-C16:0) (DASYN160), EC 2.7.7.41
   CTP + H+ + 1,2-dihexadecanoyl-sn-glycerol 3-phosphate → CDP-1,2-dihexadecanoylglycerol + Diphosphate  (cytosol)
   Genes: ERR1203960.contigs.RAST.CDS.1291

6. Phosphatidylglycerol synthase (n-C16:0) (PGSA160), EC 2.7.8.5
   CDP-1,2-dihexadecanoylglycerol + Glycerol 3-phosphate → CMP + H+ + Phosphatidylglycerophosphate (dihexadecanoyl, n-C16:0)  (cytosol)
   Genes: ERR1203960.contigs.RAST.CDS.1302 or ERR1203960.contigs.RAST.CDS.1637 or ERR1203960.contigs.RAST.CDS.1307

7. anteisopentadecanoyl-1-acylglycerol-3-phosphate O-acyltransferase (ACOAAGPATAI15), EC 2.3.1.51
   1-anteisopentadecanoyl-sn-glycerol 3-phosphate (12-methyl-tetradecanoyl, anteiso-C15) + fa4coa,Anteiso-C15:0 CoA Anteisopentadecanoyl-CoA → CoA + H+ + 1,2-dianteisopentadecanoyl-sn-glycerol 3-phosphate (12-methyl-tetradecanoyl, anteiso-C15)  (cytosol)
   Genes: ERR1203960.contigs.RAST.CDS.1625 or ERR1203960.contigs.RAST.CDS.988

8. anteisopentadecanoyl-phosphatidate cytidylyltransferase (DASYNAI15), EC 2.7.7.41
   CTP + H+ + 1,2-dianteisopentadecanoyl-sn-glycerol 3-phosphate (12-methyl-tetradecanoyl, anteiso-C15) → CDP-1,2-dianteisopentadecanoylglycerol (12-methyl-tetradecanoyl, anteiso-C15) + Diphosphate  (cytosol)
   Genes: ERR1203960.contigs.RAST.CDS.1291

9. anteisopentadecanoyl-CDPdiacylglycerolsn-glycerol-3-phosphate 3-phosphatidyltransferase (PGSAAI15), EC 2.7.8.5
   CDP-1,2-dianteisopentadecanoylglycerol (12-methyl-tetradecanoyl, anteiso-C15) + Glycerol 3-phosphate → CMP + H+ + Phosphatidylglycerophosphate (12-methyl-tetradecanoyl, anteiso-C15)  (cytosol)
   Genes: ERR1203960.contigs.RAST.CDS.1302 or ERR1203960.contigs.RAST.CDS.1637 or ERR1203960.contigs.RAST.CDS.1307

10. isotetradecanoyl-1-acylglycerol-3-phosphate O-acyltransferase (ACOAAGPATI14), EC 2.3.1.51
   1-isotetradecanoyl-sn-glycerol 3-phosphate (12-methyl-tridecanoyl, iso-C14) + fa1coa,Iso-C14:0 CoA Isotetradecanoyl-CoA → CoA + H+ + 1,2-diisotetradecanoyl-sn-glycerol 3-phosphate (12-methyl-tridecanoyl, iso-C14)  (cytosol)
   Genes: ERR1203960.contigs.RAST.CDS.988 or ERR1203960.contigs.RAST.CDS.1625

11. isotetradecanoyl-phosphatidate cytidylyltransferase (DASYNI14), EC 2.7.7.41
   CTP + H+ + 1,2-diisotetradecanoyl-sn-glycerol 3-phosphate (12-methyl-tridecanoyl, iso-C14) → CDP-1,2-diisotetradecanoylglycerol (12-methyl-tridecanoyl, iso-C14) + Diphosphate  (cytosol)
   Genes: ERR1203960.contigs.RAST.CDS.1291

12. isotetradecanoyl-CDPdiacylglycerolsn-glycerol-3-phosphate 3-phosphatidyltransferase (PGSAI14), EC 2.7.8.5
   CDP-1,2-diisotetradecanoylglycerol (12-methyl-tridecanoyl, iso-C14) + Glycerol 3-phosphate → CMP + H+ + Phosphatidylglycerophosphate (12-methyltridecanoyl, iso-C14)  (cytosol)
   Genes: ERR1203960.contigs.RAST.CDS.1302 or ERR1203960.contigs.RAST.CDS.1307 or ERR1203960.contigs.RAST.CDS.1637

13. isopentadecanoyl-1-acylglycerol-3-phosphate O-acyltransferase (ACOAAGPATI15), EC 2.3.1.51
   1-isopentadecanoyl-sn-glycerol 3-phosphate (13-methyl-tetradecanoyl, iso-C15) + fa3coa,Iso-C15:0 CoA Isopentadecanoyl-CoA → CoA + H+ + 1,2-diisopentadecanoyl-sn-glycerol 3-phosphate (13-methyl-tetradecanoyl, iso-C15)  (cytosol)
   Genes: ERR1203960.contigs.RAST.CDS.1625 or ERR1203960.contigs.RAST.CDS.988

14. isopentadecanoyl-phosphatidate cytidylyltransferase (DASYNI15), EC 2.7.7.41
   CTP + H+ + 1,2-diisopentadecanoyl-sn-glycerol 3-phosphate (13-methyl-tetradecanoyl, iso-C15) → CDP-1,2-diisopentadecanoylglycerol (13-methyl-tetradecanoyl, iso-C15) + Diphosphate  (cytosol)
   Genes: ERR1203960.contigs.RAST.CDS.1291

15. isopentadecanoyl-CDPdiacylglycerolsn-glycerol-3-phosphate 3-phosphatidyltransferase (PGSAI15), EC 2.7.8.5
   CDP-1,2-diisopentadecanoylglycerol (13-methyl-tetradecanoyl, iso-C15) + Glycerol 3-phosphate → CMP + H+ + Phosphatidylglycerophosphate (13-methyltetradecanoyl, iso-C15)  (cytosol)
   Genes: ERR1203960.contigs.RAST.CDS.1637 or ERR1203960.contigs.RAST.CDS.1307 or ERR1203960.contigs.RAST.CDS.1302

16. isohexadecanoyl-1-acylglycerol-3-phosphate O-acyltransferase (ACOAAGPATI16), EC 2.3.1.51
   1-isohexadecanoyl-sn-glycerol 3-phosphate (14-methyl-pentadecanoyl, iso-C16) + fa6coa,Iso-C16:0 CoA Isohexadecanoyl-CoA → CoA + H+ + 1,2-diisohexadecanoyl-sn-glycerol 3-phosphate (14-methyl-pentadecanoyl, iso-C16)  (cytosol)
   Genes: ERR1203960.contigs.RAST.CDS.1625 or ERR1203960.contigs.RAST.CDS.988

17. isohexadecanoyl-phosphatidate cytidylyltransferase (DASYNI16), EC 2.7.7.41
   CTP + H+ + 1,2-diisohexadecanoyl-sn-glycerol 3-phosphate (14-methyl-pentadecanoyl, iso-C16) → CDP-1,2-diisohexadecanoylglycerol (14-methyl-pentadecanoyl, iso-C16) + Diphosphate  (cytosol)
   Genes: ERR1203960.contigs.RAST.CDS.1291

18. isohexadecanoyl-CDPdiacylglycerolsn-glycerol-3-phosphate 3-phosphatidyltransferase (PGSAI16), EC 2.7.8.5
   CDP-1,2-diisohexadecanoylglycerol (14-methyl-pentadecanoyl, iso-C16) + Glycerol 3-phosphate → CMP + H+ + Phosphatidylglycerophosphate (14-methylpentadecanoyl, iso-C16)  (cytosol)
   Genes: ERR1203960.contigs.RAST.CDS.1302 or ERR1203960.contigs.RAST.CDS.1307 or ERR1203960.contigs.RAST.CDS.1637

19. 1-tetradecanoyl-sn-glycerol 3-phosphate O-acyltransferase (n-C12:0) (AGPAT120), EC 2.3.1.51
   1-acyl-sn-glycerol 3-phosphate(2-) + Dodecanoyl-ACP (n-C12:0ACP) → acyl carrier protein + 1,2-didodecanoyl-sn-glycerol 3-phosphate  (cytosol)
   Genes: ERR1203960.contigs.RAST.CDS.1625 or ERR1203960.contigs.RAST.CDS.988

20. 2-methylbutanoyl-CoA[acyl-carrier-protein] transferase (2MBCOATA), EC 2.3.1.180
   2-methylbutanoyl-CoA(4-) + acyl carrier protein ⇌ 2-methylbutanoyl-ACP,2-methylbutyryl-ACP + CoA  (cytosol)

21. 14-methyl-hexa-decanoyl-ACP[acyl-carrier-protein] transferase (AIHPDCOATA), EC 2.3.1.180
   14-methyl-hexa-decanoyl-ACP + CoA ⇌ acyl carrier protein + fa12coa,Anteiso-C17:0 CoA Anteisoheptadecanoyl-CoA  (cytosol)

22. 15-methyl-hexa-decanoyl-ACP[acyl-carrier-protein] transferase (IHPDCOATA), EC 2.3.1.180
   15-methyl-hexa-decanoyl-ACP + CoA ⇌ acyl carrier protein + fa11coa, Iso-C17:0 CoA Isoheptadecanoyl-CoA  (cytosol)

23. 3-methylbutanoyl-CoA[acyl-carrier-protein] transferase (IVCOATA), EC 2.3.1.180
   acyl carrier protein + Isovaleryl-CoA ⇌ 3-methylbutanoyl-ACP,isovaleryl-ACP + CoA  (cytosol)

24. stearyl-ACP[acyl-carrier-protein] transferase (STCOATA), EC 2.3.1.180
   CoA + Octadecanoyl-ACP (n-C18:0ACP) ⇌ acyl carrier protein + Stearoyl-CoA (n-C18:0CoA)  (cytosol)

25. stearoyl-1-acylglycerol-3-phosphate O-acyltransferase (ACOAAGPAT180), EC 2.3.1.51
   1-octadecanoyl-sn-glycerol 3-phosphate + Stearoyl-CoA (n-C18:0CoA) → CoA + 1,2-dioctadecanoyl-sn-glycerol 3-phosphate  (cytosol)
   Genes: ERR1203960.contigs.RAST.CDS.988 or ERR1203960.contigs.RAST.CDS.1625

26. CDP-diacylglycerol synthetase (n-C18:0) (DASYN180), EC 2.7.7.41
   CTP + H+ + 1,2-dioctadecanoyl-sn-glycerol 3-phosphate → CDP-1,2-dioctadecanoylglycerol + Diphosphate  (cytosol)
   Genes: ERR1203960.contigs.RAST.CDS.1291

27. Phosphatidylglycerol synthase (n-C18:0) (PGSA180), EC 2.7.8.5
   CDP-1,2-dioctadecanoylglycerol + Glycerol 3-phosphate → CMP + H+ + Phosphatidylglycerophosphate (dioctadecanoyl, n-C18:0)  (cytosol)
   Genes: ERR1203960.contigs.RAST.CDS.1302 or ERR1203960.contigs.RAST.CDS.1307 or ERR1203960.contigs.RAST.CDS.1637

28. phosphatidylglycerol phosphate phosphatase (n-C18:0) (PGPP180), EC 3.1.3.27
   H2O + Phosphatidylglycerophosphate (dioctadecanoyl, n-C18:0) → Phosphatidylglycerol (dioctadecanoyl, n-C18:0) + phosphate  (cytosol)

29. stearoyl-cardiolipin synthase (CLPNS180), EC 2.7.8.-
   2 Phosphatidylglycerol (dioctadecanoyl, n-C18:0) ⇌ cardiolipin (tetraoctadecanoyl, n-C18:0) + Glycerol  (cytosol)

30. anteisoheptadecanoyl-cardiolipin synthase (CLPNSAI17), EC 2.7.8.-
   2 Phosphatidylglycerol (14-methyl-hexadecanoyl, anteiso-C17) ⇌ cardiolipin (14-methyl-hexadecanoyl, anteiso-C17) + Glycerol  (cytosol)

31. isoheptadecanoyl-cardiolipin synthase (CLPNSI17), EC 2.7.8.-
   2 Phosphatidylglycerol (15-methyl-hexadecanoyl, iso-C17) ⇌ cardiolipin (15-methyl-hexadecanoyl, iso-C17) + Glycerol  (cytosol)

32. Glycerol Kinase (GLYK), EC 2.7.1.30
   ATP + Glycerol → ADP + Glycerol 3-phosphate + H+  (cytosol)

33. glycerol-3-phosphate acyltransferase (C18:0) (G3PAT180), EC 2.3.1.15
   Glycerol 3-phosphate + Octadecanoyl-ACP (n-C18:0ACP) → 1-octadecanoyl-sn-glycerol 3-phosphate + acyl carrier protein  (cytosol)

34. 1-octadecanoyl-sn-glycerol 3-phosphate O-acyltransferase (n-C18:0) (AGPAT180), EC 2.3.1.51
   1-octadecanoyl-sn-glycerol 3-phosphate + Octadecanoyl-ACP (n-C18:0ACP) → acyl carrier protein + 1,2-dioctadecanoyl-sn-glycerol 3-phosphate  (cytosol)
   Genes: ERR1203960.contigs.RAST.CDS.988 or ERR1203960.contigs.RAST.CDS.1625

35. Lysophospholipase L1 (2-acylglycerophosphotidate, n-C18:0) (LPLIPAL1A180), EC 3.1.1.5
   1-octadecanoyl-sn-glycerol 3-phosphate + H2O → Glycerol 3-phosphate + H+ + octadecanoate (n-C18:0)  (cytosol)
   Genes: ERR1203960.contigs.RAST.CDS.816

36. anteisoheptadecanoyl-glycerol-3-phosphate O-acyltransferase (G3PATAI17), EC 2.3.1.15
   fa12coa,Anteiso-C17:0 CoA Anteisoheptadecanoyl-CoA + Glycerol 3-phosphate → 1-anteisoheptadecanoyl-sn-glycerol 3-phosphate (14-methyl-hexadecanoyl, anteiso-C17) + CoA  (cytosol)

37. anteisoheptadecanoyl-1-acylglycerol-3-phosphate O-acyltransferase (ACOAAGPATAI17), EC 2.3.1.51
   1-anteisoheptadecanoyl-sn-glycerol 3-phosphate (14-methyl-hexadecanoyl, anteiso-C17) + fa12coa,Anteiso-C17:0 CoA Anteisoheptadecanoyl-CoA → CoA + 1,2-dianteisoheptadecanoyl-sn-glycerol 3-phosphate (14-methyl-hexadecanoyl, anteiso-C17)  (cytosol)
   Genes: ERR1203960.contigs.RAST.CDS.1625 or ERR1203960.contigs.RAST.CDS.988

38. anteisoheptadecanoyl-phosphatidate cytidylyltransferase (DASYNAI17), EC 2.7.7.41
   CTP + H+ + 1,2-dianteisoheptadecanoyl-sn-glycerol 3-phosphate (14-methyl-hexadecanoyl, anteiso-C17) → CDP-1,2-dianteisoheptadecanoylglycerol (14-methyl-hexadecanoyl, anteiso-C17) + Diphosphate  (cytosol)
   Genes: ERR1203960.contigs.RAST.CDS.1291

39. anteisoheptadecanoyl-CDPdiacylglycerolsn-glycerol-3-phosphate 3-phosphatidyltransferase (PGSAAI17), EC 2.7.8.5
   CDP-1,2-dianteisoheptadecanoylglycerol (14-methyl-hexadecanoyl, anteiso-C17) + Glycerol 3-phosphate → CMP + H+ + Phosphatidylglycerophosphate (14-methyl-hexadecanoyl, anteiso-C17)  (cytosol)
   Genes: ERR1203960.contigs.RAST.CDS.1307 or ERR1203960.contigs.RAST.CDS.1637 or ERR1203960.contigs.RAST.CDS.1302

40. anteisoheptadecanoyl-Phosphatidylglycerophosphate phosphohydrolase (PGPPAI17), EC 3.1.3.27
   H2O + Phosphatidylglycerophosphate (14-methyl-hexadecanoyl, anteiso-C17) → Phosphatidylglycerol (14-methyl-hexadecanoyl, anteiso-C17) + phosphate  (cytosol)

41. anteisoheptadecanoyl-CDPdiacylglycerol-serine O-phosphatidyltransferase (PSSAAI17), EC 2.7.8.8
   CDP-1,2-dianteisoheptadecanoylglycerol (14-methyl-hexadecanoyl, anteiso-C17) + L-serine → CMP + H+ + Phosphatidylserine (14-methyl-hexadecanoyl, anteiso-C17)  (cytosol)

42. anteisoheptadecanoyl-phosphatidylserine decarboxylase (PSDAI17), EC 4.1.1.65
   H+ + Phosphatidylserine (14-methyl-hexadecanoyl, anteiso-C17) → CO2 + Phosphatidylethanolamine (14-methyl-hexadecanoyl, anteiso-C17)  (cytosol)

43. isoheptadecanoyl-glycerol-3-phosphate O-acyltransferase (G3PATI17), EC 2.3.1.15
   Glycerol 3-phosphate + fa11coa, Iso-C17:0 CoA Isoheptadecanoyl-CoA → 1-isoheptadecanoyl-sn-glycerol 3-phosphate (15-methyl-hexadecanoyl, iso-C17) + CoA  (cytosol)

44. isoheptadecanoyl-1-acylglycerol-3-phosphate O-acyltransferase (ACOAAGPATI17), EC 2.3.1.51
   1-isoheptadecanoyl-sn-glycerol 3-phosphate (15-methyl-hexadecanoyl, iso-C17) + fa11coa, Iso-C17:0 CoA Isoheptadecanoyl-CoA → CoA + 1,2-diisoheptadecanoyl-sn-glycerol 3-phosphate (15-methyl-hexadecanoyl, iso-C17)  (cytosol)
   Genes: ERR1203960.contigs.RAST.CDS.1625 or ERR1203960.contigs.RAST.CDS.988

45. isoheptadecanoyl-phosphatidate cytidylyltransferase (DASYNI17), EC 2.7.7.41
   CTP + H+ + 1,2-diisoheptadecanoyl-sn-glycerol 3-phosphate (15-methyl-hexadecanoyl, iso-C17) → CDP-1,2-diisoheptadecanoylglycerol (15-methyl-hexadecanoyl, iso-C17) + Diphosphate  (cytosol)
   Genes: ERR1203960.contigs.RAST.CDS.1291

46. isoheptadecanoyl-CDPdiacylglycerolsn-glycerol-3-phosphate 3-phosphatidyltransferase (PGSAI17), EC 2.7.8.5
   CDP-1,2-diisoheptadecanoylglycerol (15-methyl-hexadecanoyl, iso-C17) + Glycerol 3-phosphate → CMP + H+ + Phosphatidylglycerophosphate (15-methyl-hexadecanoyl, iso-C17)  (cytosol)
   Genes: ERR1203960.contigs.RAST.CDS.1302 or ERR1203960.contigs.RAST.CDS.1637 or ERR1203960.contigs.RAST.CDS.1307

47. isoheptadecanoyl-Phosphatidylglycerophosphate phosphohydrolase (PGPPI17), EC 3.1.3.27
   H2O + Phosphatidylglycerophosphate (15-methyl-hexadecanoyl, iso-C17) → Phosphatidylglycerol (15-methyl-hexadecanoyl, iso-C17) + phosphate  (cytosol)

48. isoheptadecanoyl-CDPdiacylglycerol-serine O-phosphatidyltransferase (PSSAI17), EC 2.7.8.8
   CDP-1,2-diisoheptadecanoylglycerol (15-methyl-hexadecanoyl, iso-C17) + L-serine → CMP + H+ + Phosphatidylserine (15-methyl-hexadecanoyl, iso-C17)  (cytosol)

49. isoheptadecanoyl-phosphatidylserine decarboxylase (PSDI17), EC 4.1.1.65
   H+ + Phosphatidylserine (15-methyl-hexadecanoyl, iso-C17) → CO2 + Phosphatidylethanolamine (15-methyl-hexadecanoyl, iso-C17)  (cytosol)

50. glycerol-3-phosphate cytidylyltransferase (G3PCT), EC 2.7.7.39
   CTP + Glycerol 3-phosphate + H+ → CDPglycerol + Diphosphate  (cytosol)

51. Glycerol-3-Phosphate Dehydrogenase (NAD) (G3PD1), EC 1.1.1.94
   Glycerol 3-phosphate + NAD+ ⇌ Dihydroxyacetone phosphate + H+ + NADH  (cytosol)
   Genes: ERR1203960.contigs.RAST.CDS.989

52. Alkaline Phosphatase (ALKP), EC 3.1.3.1
   Dihydroxyacetone phosphate + H2O → glycerone + phosphate  (cytosol)
   Genes: ERR1203960.contigs.RAST.CDS.147

53. glycerol-3-phosphate dehydrogenase (NADP) (G3PD2), EC 1.1.1.94
   Glycerol 3-phosphate + NADP+ → Dihydroxyacetone phosphate + H+ + NADPH  (cytosol)
   Genes: ERR1203960.contigs.RAST.CDS.989

54. Phosphatidylglycerol synthase (n-C12:0) (PGSA120), EC 2.7.8.5
   CDP-1,2-didodecanoylglycerol + Glycerol 3-phosphate → CMP + H+ + Phosphatidylglycerophosphate (didodecanoyl, n-C12:0)  (cytosol)
   Genes: ERR1203960.contigs.RAST.CDS.1302 or ERR1203960.contigs.RAST.CDS.1637 or ERR1203960.contigs.RAST.CDS.1307

55. Phosphatidylglycerol synthase (n-C14:1) (PGSA141), EC 2.7.8.5
   CDP-1,2-ditetradec-7-enoylglycerol + Glycerol 3-phosphate → CMP + H+ + Phosphatidylglycerophosphate (ditetradec-7-enoyl, n-C14:1)  (cytosol)
   Genes: ERR1203960.contigs.RAST.CDS.1307 or ERR1203960.contigs.RAST.CDS.1637 or ERR1203960.contigs.RAST.CDS.1302

56. Phosphatidylglycerol synthase (n-C16:1) (PGSA161), EC 2.7.8.5
   CDP-1,2-dihexadec-9-enoylglycerol + Glycerol 3-phosphate → CMP + H+ + Phosphatidylglycerophosphate (dihexadec-9-enoyl, n-C16:1)  (cytosol)
   Genes: ERR1203960.contigs.RAST.CDS.1302 or ERR1203960.contigs.RAST.CDS.1637 or ERR1203960.contigs.RAST.CDS.1307

57. Phosphatidylglycerol synthase (n-C18:1) (PGSA181), EC 2.7.8.5
   CDP-1,2-dioctadec-11-enoylglycerol + Glycerol 3-phosphate → CMP + H+ + Phosphatidylglycerophosphate (dioctadec-11-enoyl, n-C18:1)  (cytosol)
   Genes: ERR1203960.contigs.RAST.CDS.1302 or ERR1203960.contigs.RAST.CDS.1637 or ERR1203960.contigs.RAST.CDS.1307

58. Phosphatidylserine syntase (n-C18:0) (PSSA180), EC 2.7.8.8
   CDP-1,2-dioctadecanoylglycerol + L-serine → CMP + H+ + phosphatidylserine (dioctadecanoyl, n-C18:0)  (cytosol)

59. Phosphatidylserine decarboxylase (n-C18:0) (PSD180), EC 4.1.1.65
   H+ + phosphatidylserine (dioctadecanoyl, n-C18:0) → CO2 + phosphatidylethanolamine (dioctadecanoyl, n-C18:0)  (cytosol)

60. CDP-diacylglycerol synthetase (n-C12:0) (DASYN120), EC 2.7.7.41
   CTP + H+ + 1,2-didodecanoyl-sn-glycerol 3-phosphate → CDP-1,2-didodecanoylglycerol + Diphosphate  (cytosol)
   Genes: ERR1203960.contigs.RAST.CDS.1291

61. 1-tetradecanoyl-sn-glycerol 3-phosphate O-acyltransferase (n-C14:0) (AGPAT140), EC 2.3.1.51
   1-tetradecanoyl-sn-glycerol 3-phosphate + Myristoyl-ACP (n-C14:0ACP) → acyl carrier protein + 1,2-ditetradecanoyl-sn-glycerol 3-phosphate  (cytosol)
   Genes: ERR1203960.contigs.RAST.CDS.988 or ERR1203960.contigs.RAST.CDS.1625

62. 1-tetradec-7-enoyl-sn-glycerol 3-phosphate O-acyltransferase (n-C14:1) (AGPAT141), EC 2.3.1.51
   1-tetradec-7-enoyl-sn-glycerol 3-phosphate + cis-tetradec-7-enoyl-[acyl-carrier protein] (n-C14:1) → acyl carrier protein + 1,2-ditetradec-7-enoyl-sn-glycerol 3-phosphate  (cytosol)
   Genes: ERR1203960.contigs.RAST.CDS.988 or ERR1203960.contigs.RAST.CDS.1625

63. CDP-diacylglycerol synthetase (n-C14:1) (DASYN141), EC 2.7.7.41
   CTP + H+ + 1,2-ditetradec-7-enoyl-sn-glycerol 3-phosphate → CDP-1,2-ditetradec-7-enoylglycerol + Diphosphate  (cytosol)
   Genes: ERR1203960.contigs.RAST.CDS.1291

64. 1-hexadecanoyl-sn-glycerol 3-phosphate O-acyltransferase (n-C16:0) (AGPAT160), EC 2.3.1.51
   1-hexadecanoyl-sn-glycerol 3-phosphate + Palmitoyl-ACP (n-C16:0ACP) → acyl carrier protein + 1,2-dihexadecanoyl-sn-glycerol 3-phosphate  (cytosol)
   Genes: ERR1203960.contigs.RAST.CDS.1625 or ERR1203960.contigs.RAST.CDS.988

65. 1-hexadec-7-enoyl-sn-glycerol 3-phosphate O-acyltransferase (n-C16:1) (AGPAT161), EC 2.3.1.51
   1-hexadec-9-enoyl-sn-glycerol 3-phosphate + cis-hexadec-9-enoyl-[acyl-carrier protein] (n-C16:1) → acyl carrier protein + 1,2-dihexadec-9-enoyl-sn-glycerol 3-phosphate  (cytosol)
   Genes: ERR1203960.contigs.RAST.CDS.988 or ERR1203960.contigs.RAST.CDS.1625

66. CDP-diacylglycerol synthetase (n-C16:1) (DASYN161), EC 2.7.7.41
   CTP + H+ + 1,2-dihexadec-9-enoyl-sn-glycerol 3-phosphate → CDP-1,2-dihexadec-9-enoylglycerol + Diphosphate  (cytosol)
   Genes: ERR1203960.contigs.RAST.CDS.1291

67. 1-octadec-7-enoyl-sn-glycerol 3-phosphate O-acyltransferase (n-C18:1) (AGPAT181), EC 2.3.1.51
   1-octadec-11-enoyl-sn-glycerol 3-phosphate + cis-octadec-11-enoyl-[acyl-carrier protein] (n-C18:1) → acyl carrier protein + 1,2-dioctadec-11-enoyl-sn-glycerol 3-phosphate  (cytosol)
   Genes: ERR1203960.contigs.RAST.CDS.988 or ERR1203960.contigs.RAST.CDS.1625

68. CDP-diacylglycerol synthetase (n-C18:1) (DASYN181), EC 2.7.7.41
   CTP + H+ + 1,2-dioctadec-11-enoyl-sn-glycerol 3-phosphate → CDP-1,2-dioctadec-11-enoylglycerol + Diphosphate  (cytosol)
   Genes: ERR1203960.contigs.RAST.CDS.1291

69. Glycerophosphodiester Phosphodiesterase (Glycerophosphocholine) (GPDDA1), EC 3.1.4.2, 3.1.4.46
   sn-Glycero-3-phosphocholine + H2O → Choline + Glycerol 3-phosphate + H+  (cytosol)
   Genes: ERR1203960.contigs.RAST.CDS.923

70. Lysophospholipase L1 (2-acylglycerophosphotidate, n-C12:0) (LPLIPAL1A120), EC 3.1.1.5
   1-acyl-sn-glycerol 3-phosphate(2-) + H2O → laurate + Glycerol 3-phosphate + H+  (cytosol)
   Genes: ERR1203960.contigs.RAST.CDS.816

71. Lysophospholipase L1 (2-acylglycerophosphotidate, n-C14:0) (LPLIPAL1A140), EC 3.1.1.5
   1-tetradecanoyl-sn-glycerol 3-phosphate + H2O → Glycerol 3-phosphate + H+ + tetradecanoate (n-C14:0)  (cytosol)
   Genes: ERR1203960.contigs.RAST.CDS.816

72. Lysophospholipase L1 (2-acylglycerophosphotidate, n-C14:1) (LPLIPAL1A141), EC 3.1.1.5
   1-tetradec-7-enoyl-sn-glycerol 3-phosphate + H2O → Glycerol 3-phosphate + H+ + tetradecenoate (n-C14:1)  (cytosol)
   Genes: ERR1203960.contigs.RAST.CDS.816

73. Lysophospholipase L1 (2-acylglycerophosphotidate, n-C16:0) (LPLIPAL1A160), EC 3.1.1.5
   1-hexadecanoyl-sn-glycerol 3-phosphate + H2O → Glycerol 3-phosphate + H+ + Hexadecanoate (n-C16:0)  (cytosol)
   Genes: ERR1203960.contigs.RAST.CDS.816

74. Lysophospholipase L1 (2-acylglycerophosphotidate, n-C16:1) (LPLIPAL1A161), EC 3.1.1.5
   1-hexadec-9-enoyl-sn-glycerol 3-phosphate + H2O → Glycerol 3-phosphate + H+ + Hexadecenoate (n-C16:1)  (cytosol)
   Genes: ERR1203960.contigs.RAST.CDS.816

75. Lysophospholipase L1 (2-acylglycerophosphotidate, n-C18:1) (LPLIPAL1A181), EC 3.1.1.5
   1-octadec-11-enoyl-sn-glycerol 3-phosphate + H2O → Glycerol 3-phosphate + H+ + octadecenoate (n-C18:1)  (cytosol)
   Genes: ERR1203960.contigs.RAST.CDS.816

76. Lysophospholipase L1 (2-acylglycerophosphoethanolamine, n-C12:0) (LPLIPAL1E120), EC 3.1.1.5
   1-Acyl-sn-glycero-3-phosphoethanolamine (n-C12:0) + H2O → laurate + sn-Glycero-3-phosphoethanolamine + H+  (cytosol)
   Genes: ERR1203960.contigs.RAST.CDS.816

77. Glycerophosphodiester phosphodiesterase (Glycerophosphoethanolamine) (GPDDA2), EC 3.1.4.46
   sn-Glycero-3-phosphoethanolamine + H2O → Ethanolamine + Glycerol 3-phosphate + H+  (cytosol)
   Genes: ERR1203960.contigs.RAST.CDS.923

78. Lysophospholipase L1 (2-acylglycerophosphoethanolamine, n-C14:0) (LPLIPAL1E140), EC 3.1.1.5
   1-Acyl-sn-glycero-3-phosphoethanolamine (n-C14:0) + H2O → sn-Glycero-3-phosphoethanolamine + H+ + tetradecanoate (n-C14:0)  (cytosol)
   Genes: ERR1203960.contigs.RAST.CDS.816

79. Lysophospholipase L1 (2-acylglycerophosphoethanolamine, n-C14:1) (LPLIPAL1E141), EC 3.1.1.5
   1-Acyl-sn-glycero-3-phosphoethanolamine (n-C14:1) + H2O → sn-Glycero-3-phosphoethanolamine + H+ + tetradecenoate (n-C14:1)  (cytosol)
   Genes: ERR1203960.contigs.RAST.CDS.816

80. Lysophospholipase L1 (2-acylglycerophosphoethanolamine, n-C16:0) (LPLIPAL1E160), EC 3.1.1.5
   1-Acyl-sn-glycero-3-phosphoethanolamine (n-C16:0) + H2O → sn-Glycero-3-phosphoethanolamine + H+ + Hexadecanoate (n-C16:0)  (cytosol)
   Genes: ERR1203960.contigs.RAST.CDS.816

81. Lysophospholipase L1 (2-acylglycerophosphoethanolamine, n-C16:1) (LPLIPAL1E161), EC 3.1.1.5
   1-Acyl-sn-glycero-3-phosphoethanolamine (n-C16:1) + H2O → sn-Glycero-3-phosphoethanolamine + H+ + Hexadecenoate (n-C16:1)  (cytosol)
   Genes: ERR1203960.contigs.RAST.CDS.816

82. Lysophospholipase L1 (2-acylglycerophosphoethanolamine, n-C18:0) (LPLIPAL1E180), EC 3.1.1.5
   1-Acyl-sn-glycero-3-phosphoethanolamine (n-C18:0) + H2O → sn-Glycero-3-phosphoethanolamine + H+ + octadecanoate (n-C18:0)  (cytosol)
   Genes: ERR1203960.contigs.RAST.CDS.816

83. Lysophospholipase L1 (2-acylglycerophosphoethanolamine, n-C18:1) (LPLIPAL1E181), EC 3.1.1.5
   1-Acyl-sn-glycero-3-phosphoethanolamine (n-C18:1) + H2O → sn-Glycero-3-phosphoethanolamine + H+ + octadecenoate (n-C18:1)  (cytosol)
   Genes: ERR1203960.contigs.RAST.CDS.816

84. Lysophospholipase L1 (2-acylglycerophosphoglycerol, n-C12:0) (LPLIPAL1G120), EC 3.1.1.5
   1-Acyl-sn-glycero-3-phosphoglycerol (n-C12:0) + H2O → laurate + Glycerophosphoglycerol + H+  (cytosol)
   Genes: ERR1203960.contigs.RAST.CDS.816

85. Glycerophosphodiester phosphodiesterase (Glycerophosphoglycerol) (GPDDA4), EC 3.1.4.46
   Glycerophosphoglycerol + H2O → Glycerol 3-phosphate + Glycerol + H+  (cytosol)
   Genes: ERR1203960.contigs.RAST.CDS.923

86. Lysophospholipase L1 (2-acylglycerophosphoglycerol, n-C14:0) (LPLIPAL1G140), EC 3.1.1.5
   1-Acyl-sn-glycero-3-phosphoglycerol (n-C14:0) + H2O → Glycerophosphoglycerol + H+ + tetradecanoate (n-C14:0)  (cytosol)
   Genes: ERR1203960.contigs.RAST.CDS.816

87. Lysophospholipase L1 (2-acylglycerophosphoglycerol, n-C14:1) (LPLIPAL1G141), EC 3.1.1.5
   1-Acyl-sn-glycero-3-phosphoglycerol (n-C14:1) + H2O → Glycerophosphoglycerol + H+ + tetradecenoate (n-C14:1)  (cytosol)
   Genes: ERR1203960.contigs.RAST.CDS.816

88. Lysophospholipase L1 (2-acylglycerophosphoglycerol, n-C16:0) (LPLIPAL1G160), EC 3.1.1.5
   1-Acyl-sn-glycero-3-phosphoglycerol (n-C16:0) + H2O → Glycerophosphoglycerol + H+ + Hexadecanoate (n-C16:0)  (cytosol)
   Genes: ERR1203960.contigs.RAST.CDS.816

89. Lysophospholipase L1 (2-acylglycerophosphoglycerol, n-C16:1) (LPLIPAL1G161), EC 3.1.1.5
   1-Acyl-sn-glycero-3-phosphoglycerol (n-C16:1) + H2O → Glycerophosphoglycerol + H+ + Hexadecenoate (n-C16:1)  (cytosol)
   Genes: ERR1203960.contigs.RAST.CDS.816

90. Lysophospholipase L1 (2-acylglycerophosphoglycerol, n-C18:0) (LPLIPAL1G180), EC 3.1.1.5
   1-Acyl-sn-glycero-3-phosphoglycerol (n-C18:0) + H2O → Glycerophosphoglycerol + H+ + octadecanoate (n-C18:0)  (cytosol)
   Genes: ERR1203960.contigs.RAST.CDS.816

91. Lysophospholipase L1 (2-acylglycerophosphoglycerol, n-C18:1) (LPLIPAL1G181), EC 3.1.1.5
   1-Acyl-sn-glycero-3-phosphoglycerol (n-C18:1) + H2O → Glycerophosphoglycerol + H+ + octadecenoate (n-C18:1)  (cytosol)
   Genes: ERR1203960.contigs.RAST.CDS.816

92. Lysophospholipase L2 (2-acylglycerophosphotidate, n-C12:0) (LPLIPAL2A120), EC 3.1.1.5
   2-dodecanoyl-sn-glycerol 3-phosphate + H2O → laurate + Glycerol 3-phosphate + 2 H+  (cytosol)
   Genes: ERR1203960.contigs.RAST.CDS.816

93. Lysophospholipase L2 (2-acylglycerophosphotidate, n-C14:0) (LPLIPAL2A140), EC 3.1.1.5
   2-tetradecanoyl-sn-glycerol 3-phosphate + H2O → Glycerol 3-phosphate + 2 H+ + tetradecanoate (n-C14:0)  (cytosol)
   Genes: ERR1203960.contigs.RAST.CDS.816

94. Lysophospholipase L2 (2-acylglycerophosphotidate, n-C14:1) (LPLIPAL2A141), EC 3.1.1.5
   2-tetradec-7-enoyl-sn-glycerol 3-phosphate + H2O → Glycerol 3-phosphate + 2 H+ + tetradecenoate (n-C14:1)  (cytosol)
   Genes: ERR1203960.contigs.RAST.CDS.816

95. Lysophospholipase L2 (2-acylglycerophosphotidate, n-C16:0) (LPLIPAL2A160), EC 3.1.1.5
   2-hexadecanoyl-sn-glycerol 3-phosphate + H2O → Glycerol 3-phosphate + 2 H+ + Hexadecanoate (n-C16:0)  (cytosol)
   Genes: ERR1203960.contigs.RAST.CDS.816

96. Lysophospholipase L2 (2-acylglycerophosphotidate, n-C16:1) (LPLIPAL2A161), EC 3.1.1.5
   2-hexadec-9-enoyl-sn-glycerol 3-phosphate + H2O → Glycerol 3-phosphate + 2 H+ + Hexadecenoate (n-C16:1)  (cytosol)
   Genes: ERR1203960.contigs.RAST.CDS.816

97. Lysophospholipase L2 (2-acylglycerophosphotidate, n-C18:0) (LPLIPAL2A180), EC 3.1.1.5
   2-octadecanoyl-sn-glycerol 3-phosphate + H2O → Glycerol 3-phosphate + 2 H+ + octadecanoate (n-C18:0)  (cytosol)
   Genes: ERR1203960.contigs.RAST.CDS.816

98. Lysophospholipase L2 (2-acylglycerophosphotidate, n-C18:1) (LPLIPAL2A181), EC 3.1.1.5
   2-octadec-11-enoyl-sn-glycerol 3-phosphate + H2O → Glycerol 3-phosphate + 2 H+ + octadecenoate (n-C18:1)  (cytosol)
   Genes: ERR1203960.contigs.RAST.CDS.816

99. Lysophospholipase L2 (2-acylglycerophosphoethanolamine, n-C12:0) (LPLIPAL2E120), EC 3.1.1.5
   2-Acyl-sn-glycero-3-phosphoethanolamine (n-C12:0) + H2O → laurate + sn-Glycero-3-phosphoethanolamine + H+  (cytosol)
   Genes: ERR1203960.contigs.RAST.CDS.816

100. Lysophospholipase L2 (2-acylglycerophosphoethanolamine, n-C14:0) (LPLIPAL2E140), EC 3.1.1.5
   2-Acyl-sn-glycero-3-phosphoethanolamine (n-C14:0) + H2O → sn-Glycero-3-phosphoethanolamine + H+ + tetradecanoate (n-C14:0)  (cytosol)
   Genes: ERR1203960.contigs.RAST.CDS.816

101. Lysophospholipase L2 (2-acylglycerophosphoethanolamine, n-C14:1) (LPLIPAL2E141), EC 3.1.1.5
   2-Acyl-sn-glycero-3-phosphoethanolamine (n-C14:1) + H2O → sn-Glycero-3-phosphoethanolamine + H+ + tetradecenoate (n-C14:1)  (cytosol)
   Genes: ERR1203960.contigs.RAST.CDS.816

102. Lysophospholipase L2 (2-acylglycerophosphoethanolamine, n-C16:0) (LPLIPAL2E160), EC 3.1.1.5
   2-Acyl-sn-glycero-3-phosphoethanolamine (n-C16:0) + H2O → sn-Glycero-3-phosphoethanolamine + H+ + Hexadecanoate (n-C16:0)  (cytosol)
   Genes: ERR1203960.contigs.RAST.CDS.816

103. Lysophospholipase L2 (2-acylglycerophosphoethanolamine, n-C16:1) (LPLIPAL2E161), EC 3.1.1.5
   2-Acyl-sn-glycero-3-phosphoethanolamine (n-C16:1) + H2O → sn-Glycero-3-phosphoethanolamine + H+ + Hexadecenoate (n-C16:1)  (cytosol)
   Genes: ERR1203960.contigs.RAST.CDS.816

104. Lysophospholipase L2 (2-acylglycerophosphoethanolamine, n-C18:0) (LPLIPAL2E180), EC 3.1.1.5
   2-Acyl-sn-glycero-3-phosphoethanolamine (n-C18:0) + H2O → sn-Glycero-3-phosphoethanolamine + H+ + octadecanoate (n-C18:0)  (cytosol)
   Genes: ERR1203960.contigs.RAST.CDS.816

105. Lysophospholipase L2 (2-acylglycerophosphoethanolamine, n-C18:1) (LPLIPAL2E181), EC 3.1.1.5
   2-Acyl-sn-glycero-3-phosphoethanolamine (n-C18:1) + H2O → sn-Glycero-3-phosphoethanolamine + H+ + octadecenoate (n-C18:1)  (cytosol)
   Genes: ERR1203960.contigs.RAST.CDS.816

106. Lysophospholipase L2 (2-acylglycerophosphoglycerol, n-C12:0) (LPLIPAL2G120), EC 3.1.1.5
   2-Acyl-sn-glycero-3-phosphoglycerol (n-C12:0) + H2O → laurate + Glycerophosphoglycerol + H+  (cytosol)
   Genes: ERR1203960.contigs.RAST.CDS.816

107. Lysophospholipase L2 (2-acylglycerophosphoglycerol, n-C14:0) (LPLIPAL2G140), EC 3.1.1.5
   2-Acyl-sn-glycero-3-phosphoglycerol (n-C14:0) + H2O → Glycerophosphoglycerol + H+ + tetradecanoate (n-C14:0)  (cytosol)
   Genes: ERR1203960.contigs.RAST.CDS.816

108. Lysophospholipase L2 (2-acylglycerophosphoglycerol, n-C14:1) (LPLIPAL2G141), EC 3.1.1.5
   2-Acyl-sn-glycero-3-phosphoglycerol (n-C14:1) + H2O → Glycerophosphoglycerol + H+ + tetradecenoate (n-C14:1)  (cytosol)
   Genes: ERR1203960.contigs.RAST.CDS.816

109. Lysophospholipase L2 (2-acylglycerophosphoglycerol, n-C16:0) (LPLIPAL2G160), EC 3.1.1.5
   2-Acyl-sn-glycero-3-phosphoglycerol (n-C16:0) + H2O → Glycerophosphoglycerol + H+ + Hexadecanoate (n-C16:0)  (cytosol)
   Genes: ERR1203960.contigs.RAST.CDS.816

110. Lysophospholipase L2 (2-acylglycerophosphoglycerol, n-C16:1) (LPLIPAL2G161), EC 3.1.1.5
   2-Acyl-sn-glycero-3-phosphoglycerol (n-C16:1) + H2O → Glycerophosphoglycerol + H+ + Hexadecenoate (n-C16:1)  (cytosol)
   Genes: ERR1203960.contigs.RAST.CDS.816

111. Lysophospholipase L2 (2-acylglycerophosphoglycerol, n-C18:0) (LPLIPAL2G180), EC 3.1.1.5
   2-Acyl-sn-glycero-3-phosphoglycerol (n-C18:0) + H2O → Glycerophosphoglycerol + H+ + octadecanoate (n-C18:0)  (cytosol)
   Genes: ERR1203960.contigs.RAST.CDS.816

112. Lysophospholipase L2 (2-acylglycerophosphoglycerol, n-C18:1) (LPLIPAL2G181), EC 3.1.1.5
   2-Acyl-sn-glycero-3-phosphoglycerol (n-C18:1) + H2O → Glycerophosphoglycerol + H+ + octadecenoate (n-C18:1)  (cytosol)
   Genes: ERR1203960.contigs.RAST.CDS.816